Sulfur relay system - Endozoicomonas sp. SCSIO W0465
KEGG pathway enw04122
Organism: Endozoicomonas sp. SCSIO W0465 (Prokaryotes > Bacteria > other Gammaproteobacteria > Endozoicomonas)
Derived from the reference map by orthology, which does not show that the pathway is active here.
Class: Genetic Information Processing > Folding, sorting and degradation

## Interactions and regulation (reference wiring, genes placed by orthology)
- Key: -> activation, -| inhibition, => induced expression, =| repressed expression, --- binding, -+- dissociation, ..> indirect effect, -/- lost interaction, ... state change.
- MJO57_13100 [iscS] -> MJO57_00255 [TST]/MJO57_21465 [TST]
- MJO57_13100 [iscS] -> tusA/MJO57_11495 [tusA]
- tusA/MJO57_11495 [tusA] -> tusD
- tusD -> tusC; MJO57_17385 [tusE]
- MJO57_17385 [tusE] -> mnmA (binding/association)
- MJO57_06875 [moaD] --- moeB
- MJO57_06875 [moaD] -> moaE
- MJO57_13100 [iscS] -> moeB
- tusB -> tusC
- MJO57_13100 [iscS] -> thiI

## Genes
- MJO57_13100: IscS subfamily cysteine desulfurase [K04487; EC 2.8.1.7]
- MJO57_00255: sulfurtransferase [K01011; EC 2.8.1.1, 2.8.1.2]
- MJO57_21465: sulfurtransferase [K01011; EC 2.8.1.1, 2.8.1.2]
- MJO57_11495: sulfurtransferase TusA family protein [K04085; EC 2.8.1.-]
- tusA (MJO57_22820): sulfurtransferase TusA [K04085; EC 2.8.1.-]
- tusB (MJO57_14120): sulfurtransferase complex subunit TusB [K07237]
- tusC (MJO57_14115): sulfurtransferase complex subunit TusC [K07236]
- tusD (MJO57_14110): sulfurtransferase complex subunit TusD [K07235; EC 2.8.1.-]
- MJO57_17385: TusE/DsrC/DsvC family sulfur relay protein [K11179; EC 2.8.1.-]
- mnmA (MJO57_16430): tRNA 2-thiouridine(34) synthase MnmA [K00566; EC 2.8.1.13]
- moaE (MJO57_06870): molybdopterin synthase catalytic subunit MoaE [K03635; EC 2.8.1.12]
- moaA (MJO57_06795): GTP 3',8-cyclase MoaA [K03639; EC 4.1.99.22]
- MJO57_06875: MoaD/ThiS family protein [K03636]
- moeB (MJO57_30535): molybdopterin-synthase adenylyltransferase MoeB [K21029; EC 2.7.7.80]
- moaC (MJO57_06880): cyclic pyranopterin monophosphate synthase MoaC [K03637; EC 4.6.1.17]
- moaB (MJO57_06885): molybdenum cofactor biosynthesis protein B [K03638; EC 2.7.7.75]
- thiI (MJO57_02165): tRNA 4-thiouridine(8) synthase ThiI [K03151; EC 2.8.1.4]
